MapMan bin: Carbohydrate metabolism > mannose metabolism > aldose 6-phosphate reductase
Species: Eucalyptus grandis
Database: MapMan bin assignment (PLAZA 5.0)
Identifier: 3.6.3
Parent bin: Carbohydrate metabolism > mannose metabolism

Genes assigned to this bin (3):
- Eucgr.G01737
- LOC104418885 (NADP-dependent D-sorbitol-6-phosphate dehydrogenase)
- LOC104418886 (NADP-dependent D-sorbitol-6-phosphate dehydrogenase)
